Organism: Torulaspora delbrueckii. Proteins placed by automatic annotation (unreviewed entries).

Sub-pathway: AMP from adenine
Step 1 of 1: adenine phosphoribosyltransferase (EC 2.4.2.7). Genes: TDEL0A04200 (TDEL_0A04200, G8ZMA8)
  AMP + diphosphate = 5-phospho-alpha-D-ribose 1-diphosphate + adenine [RHEA:16609]

Sub-pathway: AMP from adenosine
Step 1 of 1: adenosine kinase (EC 2.7.1.20). Genes: TDEL0H00720 (TDEL_0H00720, G8ZZ87)
  adenosine + ATP = AMP + ADP + H(+) [RHEA:20824]

Pathway: AMP biosynthesis via salvage pathway (purine metabolism) in Torulaspora delbrueckii.
